Polyprenyl Metabolism in Actibacterium atlanticum 22II S11 z10
Subsystem of EMBL GEMs Actibacterium atlanticum 22II S11 z10, a genome-scale metabolic model of Actibacterium atlanticum 22II S11 z10. It holds 4 reactions and 1 gene.
The model file names no subsystems; reactions are grouped by the subsystem or pathway that their identifiers have in BiGG, VMH, KEGG or MetaCyc, so a group may be only a fragment of its pathway.

reaction | equation | compartment | EC | gene rule | PMID
DCPDPS | Farnesyl diphosphate + 7 Isopentenyl diphosphate => 7 Diphosphate + (E,E,E,E,E,E,E,Z,Z) Decaprenyl diphosphate | cytosol | - | - | -
UDPDPS2 | Isopentenyl diphosphate + (E,E,E,E,E,E,E,Z,Z) Decaprenyl diphosphate => Diphosphate + Undecaprenyl diphosphate | cytosol | - | WP_081806397.1 | -
Decaprenyl synthase | Farnesyl diphosphate + 7 Isopentenyl diphosphate => 7 Diphosphate + All trans Decaprenyl diphosphate | cytosol | 2.5.1.91 | WP_081806397.1 | -
Undecaprenyl-diphosphate synthase | Isopentenyl diphosphate + All trans Decaprenyl diphosphate => Diphosphate + Undecaprenyl diphosphate | cytosol | - | WP_081806397.1 | -